Chromatin organisation > post-translational histone modification > histone lysine methylation > histone methylation reader activities > histone H3K36 methylation reader (EML)
Oryza sativa ssp. indica, MapMan bin assignment (PLAZA 5.0)

Identifier: 12.3.3.9.2
Parent bin: Chromatin organisation > post-translational histone modification > histone lysine methylation > histone methylation reader activities

Genes assigned to this bin (3):
- OsR498G0409425700.01
- OsR498G0815792700.01
- OsR498G0916903600.01
